# Amino acid metabolism > degradation > arginine > urease

Organism: Glycine max
Source: MapMan bin assignment (PLAZA 5.0)

Genes assigned to this bin (2):
- LOC547672 (urease)
- LOC547716 (urease)

Identifier: 4.2.1.2
Parent bin: Amino acid metabolism > degradation > arginine
